EMBL GEMs Crossiella equi NRRL B 24104: Reactions with no subsystem
Organism: Crossiella equi NRRL B 24104
24 reactions and 20 genes.

- Arsenate + Reduced thioredoxin -> Arsenite + H2O + Oxidized thioredoxin in the cytosol. Arsenate reductase (thioredoxin) (EC 1.20.4.4), encoded by WP_086785803.1.
- (S)-3-Hydroxydodecanoyl-CoA <-> H2O + Trans Dodec 2 enoyl CoA in the cytosol. 3 hydroxyacyl CoA dehydratase  3 hydroxydodecanoyl CoA, encoded by WP_086782493.1 or WP_086788416.1.
- Reduced FMN + Nicotinamide adenine dinucleotide phosphate -> FMN + H+ + Nicotinamide adenine dinucleotide phosphate - reduced in the cytosol. NAD(P)H-flavin oxidoreductase (EC 1.5.1.39), encoded by WP_086787300.1.
- Acetoacetyl-CoA + H+ + Nicotinamide adenine dinucleotide - reduced <-> Nicotinamide adenine dinucleotide + S 3 Hydroxybutyryl CoA in the cytosol. 3 hydroxyacyl CoA dehydrogenase  acetoacetyl CoA, encoded by WP_086784941.1.
- S 3 Hydroxybutyryl CoA <-> Crotonoyl-CoA + H2O in the cytosol. 3 hydroxyacyl CoA dehydratase  3 hydroxybutanoyl CoA, encoded by WP_086782493.1 or WP_086788416.1.
- (S)-2-Acetolactate + H+ + Nicotinamide adenine dinucleotide phosphate - reduced -> (R)-2,3-Dihydroxy-3-methylbutanoate + Nicotinamide adenine dinucleotide phosphate in the cytosol. Acetohydroxy acid isomeroreductase (EC 1.1.1.86), encoded by WP_086783308.1.
- 3-Oxohexanoyl-CoA + Coenzyme A -> Acetyl-CoA + Butanoyl-CoA in the cytosol. 3-ketoacyl-CoA thiolase (EC 2.3.1.9), encoded by WP_086781352.1 or WP_086782475.1.
- Acetoacetyl-CoA + Acetyl-CoA + H2O -> Coenzyme A + H+ + Hydroxymethylglutaryl CoA in the cytosol. Hydroxymethylglutaryl CoA synthase (ir) (EC 2.3.3.10), encoded by WP_086781878.1 or WP_086782851.1.
- 2 H+ + 2 Nicotinamide adenine dinucleotide phosphate - reduced + Hydroxymethylglutaryl CoA -> Coenzyme A + 2 Nicotinamide adenine dinucleotide phosphate + R Mevalonate in the cytosol. Hydroxymethylglutaryl CoA reductase (ir) (EC 1.1.1.34), encoded by WP_086781888.1.
- 3-Oxooctanoyl-CoA + Coenzyme A -> Acetyl-CoA + Hexanoyl-CoA (n-C6:0CoA) in the cytosol. 3-ketoacyl-CoA thiolase (EC 2.3.1.9), encoded by WP_086781352.1 or WP_086782475.1.
- 3-Oxodecanoyl-CoA + Coenzyme A -> Acetyl-CoA + Octanoyl-CoA (n-C8:0CoA) in the cytosol. 3-ketoacyl-CoA thiolase (EC 2.3.1.9), encoded by WP_086781352.1 or WP_086782475.1.
- 3-Oxododecanoyl-CoA + Coenzyme A -> Acetyl-CoA + Decanoyl-CoA (n-C10:0CoA) in the cytosol. 3-ketoacyl-CoA thiolase (EC 2.3.1.9), encoded by WP_086781352.1 or WP_086782475.1.
- 3-Oxotetradecanoyl-CoA + Coenzyme A -> Acetyl-CoA + Dodecanoyl-CoA (n-C12:0CoA) in the cytosol. 3-ketoacyl-CoA thiolase (EC 2.3.1.9), encoded by WP_086781352.1 or WP_086782475.1.
- 3-Oxohexadecanoyl-CoA + Coenzyme A -> Acetyl-CoA + Tetradecanoyl-CoA (n-C14:0CoA) in the cytosol. 3-ketoacyl-CoA thiolase (EC 2.3.1.9), encoded by WP_086781352.1 or WP_086782475.1.
- Nicotinate D-ribonucleotide + Diphosphate <-> H+ + Nicotinate + 5-Phospho-alpha-D-ribose 1-diphosphate in the cytosol. Nicotinate phosphoribosyltransferase, encoded by WP_086785724.1.
- H+ + Nicotinamide adenine dinucleotide - reduced + O2 -> Hydrogen peroxide + Nicotinamide adenine dinucleotide in the cytosol. NADH oxidase (EC 1.6.3.3), encoded by WP_086780398.1 and WP_086782191.1.
- H2O + 2-Oxopent-4-enoate -> 4-Hydroxy-2-oxopentanoate in the cytosol. OP4ENH3 (EC 4.2.1.80), encoded by WP_086789107.1.
- 3-Phospho-D-glycerate <-> D-Glycerate 2-phosphate in the cytosol. Phosphoglycerate mutase (EC 5.4.2.12), encoded by WP_086780382.1 or WP_086780710.1.
- D-Glucose 6-phosphate + H2O -> D-Glucose + Phosphate in the cytosol. PPGKr (EC 3.1.3.9), encoded by WP_086788158.1.
- L-Cysteine + H+ + Nicotinamide adenine dinucleotide phosphate - reduced -> L-Alanine + Hydrogen sulfide + Nicotinamide adenine dinucleotide phosphate in the cytosol. Cysteine lyase (nadph), encoded by WP_086780620.1.
- 0.000215957 10-Formyltetrahydrofolate + 0.497466 L-Alanine + 0.000215957 S-Adenosyl-L-methionine + 0.286451 L-Arginine + 0.233442 L-Asparagine + 0.233442 L-Aspartate + 52.4155 ATP + 0.00504062 Calcium + 0.00504062 Chloride + 0.000557809 Coenzyme A + 9.68419e-05 Co2+ + 0.129292 CTP + 0.000686609 Cu2+ + 0.0886878 L-Cysteine + 0.0253397 DATP + 0.0261638 DCTP + 0.0261638 DGTP + 0.0253397 DTTP + 0.000215957 Flavin adenine dinucleotide oxidized + 0.00650293 Fe2+ + 0.00756142 Fe3+ + 0.254849 L-Glutamine + 0.254849 L-Glutamate + 0.59329 Glycine + 0.208303 GTP + 47.0666 H2O + 0.0917461 L-Histidine + 0.281354 L-Isoleucine + 0.189029 Potassium + 0.436303 L-Leucine + 0.332324 L-Lysine + 0.148832 L-Methionine + 0.00840103 Magnesium + 0.000215957 5,10-Methylenetetrahydrofolate + 0.000669178 Mn2+ + 9.68419e-05 Menaquinol 8 + 0.00177318 Nicotinamide adenine dinucleotide + 0.000432883 Nicotinamide adenine dinucleotide phosphate + 0.179414 L-Phenylalanine + 0.214074 L-Proline + 0.000215957 Pyridoxal 5'-phosphate + 0.000215957 Riboflavin + 0.208977 L-Serine + 0.004201 Sulfate + 0.000215957 5,6,7,8-Tetrahydrofolate + 0.000215957 Thiamine diphosphate + 0.245675 L-Threonine + 0.0550478 L-Tryptophan + 0.133541 L-Tyrosine + 0.0968419 Undecaprenyl-diphospho-N-acetylmuramoyl-(N-acetylglucosamine)-L-ala-D-glu-meso-2,6-diaminopimeloyl-D-ala-D-ala + 0.139553 UTP + 0.409798 L-Valine + 0.000330231 Zinc -> 52.2462 ADP + 52.2462 H+ + 52.242 Phosphate + 0.749462 Diphosphate in the cytosol. Biomass reaction, no gene assigned.
- H2O + L Cystathionine -> 2-Oxobutanoate + L-Cysteine + Ammonium in the cytosol. Cystathionine g lyase, encoded by WP_086789545.1.
- H2O + L Cystathionine -> L-Homocysteine + Ammonium + Pyruvate in the cytosol. Cystathionine b lyase, encoded by WP_086789545.1.
- L-Homocysteine + L-Serine -> H2O + L Cystathionine in the cytosol. Cystathionine b synthase, no gene assigned.